# RNA polymerase - Aeromonas rivipollensis
KEGG pathway arv03020
Organism: Aeromonas rivipollensis (Prokaryotes > Bacteria > other Gammaproteobacteria > Aeromonas)
Genes are placed on KEGG's reference pathway by orthology. The organism may not use every step.
Class: Genetic Information Processing > Transcription

Genes
* rpoB (C7N77_05615): DNA-directed RNA polymerase subunit beta [K03043; EC 2.7.7.6]
* rpoC (C7N77_05620): DNA-directed RNA polymerase subunit beta' [K03046; EC 2.7.7.6]
* C7N77_02890: DNA-directed RNA polymerase subunit alpha [K03040; EC 2.7.7.6]
* C7N77_03935: DNA-directed RNA polymerase subunit omega [K03060; EC 2.7.7.6]
